Glyoxylate cycle in Cupriavidus basilensis

Class: Carbohydrate metabolism. Proteins placed by automatic annotation (unreviewed entries).

Sub-pathway: (S)-malate from isocitrate
Step 2 of 2: malate synthase (EC 2.3.3.9). Genes: RR42_m2464 (A0A0C4YGN2)
  glyoxylate + acetyl-CoA + H2O = (S)-malate + CoA + H(+) [RHEA:18181]
